One subsystem of AGORA2 Bacillus velezensis L H15, a genome-scale metabolic model of Bacillus velezensis L H15, version 2.01: 13 reactions and 18 genes.

1. Acetyl-CoA:acetoacetyl-CoA transferase, reversible, EC 2.8.3.8
   Acetoacetyl-CoA + Acetate <-> Acetoacetate + Acetyl-CoA  (cytosol)
   Genes: Bacillus_velezensis_L_H15__.RAST.CDS.2032 and Bacillus_velezensis_L_H15__.RAST.CDS.2033
   MetaNetX MNXR340

2. (R)-3-Hydroxybutanoate:NAD+ oxidoreductase, EC 1.1.1.30
   (R)-3-hydroxybutyrate + NAD+ <-> Acetoacetate + H+ + NADH  (cytosol)
   Genes: Bacillus_velezensis_L_H15__.RAST.CDS.3894 or Bacillus_velezensis_L_H15__.RAST.CDS.1889
   MetaNetX MNXR943

3. acetoin dehydrogenase complex, EC 2.3.1.190
   (R)-Acetoin + CoA + NAD+ <-> Acetaldehyde + Acetyl-CoA + H+ + NADH  (cytosol)
   Genes: Bacillus_velezensis_L_H15__.RAST.CDS.768 and Bacillus_velezensis_L_H15__.RAST.CDS.767 and Bacillus_velezensis_L_H15__.RAST.CDS.765 and Bacillus_velezensis_L_H15__.RAST.CDS.766
   MetaNetX MNXR9077

4. Acetyl-CoA:butyrate-CoA transferase, reversible, EC 2.8.3.8
   Acetate + Butanoyl-CoA <-> Acetyl-CoA + Butyrate  (cytosol)
   Genes: Bacillus_velezensis_L_H15__.RAST.CDS.2033 and Bacillus_velezensis_L_H15__.RAST.CDS.2032
   MetaNetX MNXR980

5. Butyrate kinase, reversible, EC 2.7.2.7
   ATP + Butyrate <-> ADP + Butanoyl phosphate  (cytosol)
   Genes: Bacillus_velezensis_L_H15__.RAST.CDS.2331
   MetaNetX MNXR6040

6. acetolactate decarboxylase, EC 4.1.1.5
   (S)-2-Acetolactate + H+ -> (R)-Acetoin + CO2  (cytosol)
   Genes: Bacillus_velezensis_L_H15__.RAST.CDS.3427
   MetaNetX MNXR79588

7. R R butanediol dehydrogenase, EC 1.1.1.4
   R R 2 3 Butanediol + NAD+ <-> (R)-Acetoin + H+ + NADH  (cytosol)
   Genes: Bacillus_velezensis_L_H15__.RAST.CDS.602
   MetaNetX MNXR79587

8. Hydroxymethylglutaryl-CoA lyase, EC 4.1.3.4
   Hydroxymethylglutaryl-CoA -> Acetoacetate + Acetyl-CoA  (cytosol)
   Genes: Bacillus_velezensis_L_H15__.RAST.CDS.1905
   MetaNetX MNXR2984

9. malate decarboxylating oxidoreductase (decarboxylating), EC 1.1.1.83
   D-Malate + NAD+ -> CO2 + NADH + Pyruvate  (cytosol)
   Genes: Bacillus_velezensis_L_H15__.RAST.CDS.551 and Bacillus_velezensis_L_H15__.RAST.CDS.551
   MetaNetX MNXR3382

10. acetoacetyl-CoA reductase reversible
   Acetoacetyl-CoA + H+ + NADPH -> (S)-3-hydroxybutanoyl-CoA(4-) + NADP+  (cytosol)
   Genes: Bacillus_velezensis_L_H15__.RAST.CDS.2340

11. (S,S)-Butane-2,3-diol:NAD+ oxidoreductase, EC 1.1.1.76
   (S,S)-2,3-Butanediol + NAD+ <-> (S)-Acetoin + H+ + NADH  (cytosol)
   Genes: Bacillus_velezensis_L_H15__.RAST.CDS.602
   MetaNetX MNXR7182

12. acyl-CoA dehydrogenase (butanoyl-CoA), EC 1.3.8.1
   crotonoyl-CoA(4-) + H+ + NADH <-> Butanoyl-CoA + NAD+  (cytosol)
   Genes: Bacillus_velezensis_L_H15__.RAST.CDS.432 or Bacillus_velezensis_L_H15__.RAST.CDS.3086 or Bacillus_velezensis_L_H15__.RAST.CDS.2339
   MetaNetX MNXR410

13. acyl-CoA dehydrogenase (butanoyl-CoA)
   Butanoyl-CoA + FAD -> crotonoyl-CoA(4-) + FADH2  (cytosol)
   Genes: Bacillus_velezensis_L_H15__.RAST.CDS.1909

Genes: Bacillus_velezensis_L_H15__.RAST.CDS.2032, Bacillus_velezensis_L_H15__.RAST.CDS.2033, Bacillus_velezensis_L_H15__.RAST.CDS.3427, Bacillus_velezensis_L_H15__.RAST.CDS.432, Bacillus_velezensis_L_H15__.RAST.CDS.3086, Bacillus_velezensis_L_H15__.RAST.CDS.2339, Bacillus_velezensis_L_H15__.RAST.CDS.1909, Bacillus_velezensis_L_H15__.RAST.CDS.768, Bacillus_velezensis_L_H15__.RAST.CDS.767, Bacillus_velezensis_L_H15__.RAST.CDS.765, Bacillus_velezensis_L_H15__.RAST.CDS.766, Bacillus_velezensis_L_H15__.RAST.CDS.3894, Bacillus_velezensis_L_H15__.RAST.CDS.1889, Bacillus_velezensis_L_H15__.RAST.CDS.602, Bacillus_velezensis_L_H15__.RAST.CDS.2331, Bacillus_velezensis_L_H15__.RAST.CDS.1905, Bacillus_velezensis_L_H15__.RAST.CDS.551, Bacillus_velezensis_L_H15__.RAST.CDS.2340

Subsystem: Butanoate metabolism